Acetyl-CoA biosynthesis in Streptomyces klenkii

Class: Metabolic intermediate biosynthesis. Proteins placed by automatic annotation (unreviewed entries).

Sub-pathway: acetyl-CoA from acetate
Step 1 of 2: acetate kinase (EC 2.7.2.1). Genes: ackA (D7231_05555, A0A3B0BYT0)
  acetate + ATP = acetyl phosphate + ADP [RHEA:11352]
Step 2 of 2: phosphate acetyltransferase (EC 2.3.1.8). Genes: D7231_05560 (A0A3B0BX54)
  acetyl-CoA + phosphate = acetyl phosphate + CoA [RHEA:19521]
